STX1A: predicted functional interactions
Reactome functional interaction network. Organism: Homo sapiens.

STX1A has a predicted functional interaction (classifier score) with CPLX2 (0.95), GOSR2 (0.93), NAPA (0.96), NAPB (0.96), NSF (0.88), SEC22B (0.97), SLC6A3 (0.94), SNAP23 (0.99), SNAP29 (0.96), SNAP47 (0.89), SNCA (0.91), STX10 (0.93), STX11 (0.92), STX12 (0.95), STX16 (0.93), STX1B (0.96), STX2 (0.96), STX3 (0.95), STX4 (0.95), STX6 (0.92), STX7 (0.95), STX8 (0.91), STXBP3 (0.89), STXBP5 (0.93), SYT2 (0.89), TSNARE1 (0.92), VAMP1 (0.97), VAMP3 (0.93), VAMP7 (0.95), VAMP8 (0.93), VPS11 (0.91), VPS16 (0.91), VPS18 (0.91).